glutamate biosynthesis III

Organism: Streptococcus pneumoniae D39
Source: SPNE373153Cyc 17.0 (computationally predicted pathway/genome database)

Identifier: GLUTSYNIII-PWY
Pathway class: Glutamate Biosynthesis
Evidence: computational

Reactions in order:
1. 2 H+ + ammonia + 2-oxoglutarate + NADPH => L-glutamate + H2O + NADP+ (EC 1.4.1.4; GLUTDEHYD-RXN)
   enzyme: glutamate dehydrogenase, encoded by gdhA (SPD_1158); located in cytoplasm

Genes (1): gdhA
